Glyoxylate and dicarboxylate metabolism in unclassified Blautia (metagenomic species pangenome msp_1041)
Subsystem of Gut microbiome atlas model msp_1041, a genome-scale metabolic model of unclassified Blautia (metagenomic species pangenome msp_1041). It holds 6 reactions.
The model file names no subsystems; reactions are grouped by the subsystem or pathway that their identifiers have in BiGG, VMH, KEGG or MetaCyc, so a group may be only a fragment of its pathway.

1. 4-Hydroxy-2-oxoglutarate glyoxylate-lyase, EC 4.1.3.16, 4.1.1.3, 4.1.2.14
   4-Hydroxy-2-oxoglutarate → Pyruvate + Glyoxalate  (cytosol)

2. Formate:NAD+ oxidoreductase, EC 1.2.1.2
   NAD + Formate → NADH + CO2  (cytosol)

3. glycolaldehyde:NAD+ oxidoreductase, EC 1.2.1.21
   H2O + NAD + Glycolaldehyde → NADH + 2 H+ + Glycolate  (cytosol)

4. (S)-2-Hydroxy-acid:oxygen 2-oxidoreductase, EC 1.1.3.15
   O2 + Glycolate → H2O2 + Glyoxalate  (cytosol)

5. 2-Phosphoglycolate phosphohydrolase, EC 3.1.3.18
   H2O + 2-Phosphoglycolate → Phosphate + H+ + Glycolate  (cytosol)

6. L-Glutamate:ferredoxin oxidoreductase (transaminating), EC 1.4.7.1
   2-Oxoglutarate + L-Glutamine + 2 H+ + 2 Reducedferredoxin → 2 L-Glutamate + 2 Oxidizedferredoxin  (cytosol)